# Jcr4S00037.60 targets (part 3 of 3)

Organism: Jatropha curcas
Source: PlantRegMap
Method: promoter scan with the factor's binding motif, no further support

Genes with the motif in their promoter, continued:
Jcr4S13087.30, Jcr4S21119.10, Jcr4S00622.110, Jcr4S03356.50, Jcr4U32676.10, Jcr4S03255.20, Jcr4S03021.30, Jcr4S10164.10, Jcr4S00579.50, Jcr4S00164.10, Jcr4U32044.10, Jcr4S10002.10, Jcr4S13591.10, Jcr4S08627.40, Jcr4S21129.10, Jcr4S02246.50, Jcr4U38077.10, Jcr4S01308.10, Jcr4S02243.10, Jcr4S11738.20, Jcr4U34728.10, Jcr4S00090.20, Jcr4S01405.70, Jcr4U32014.10, Jcr4S07970.20,
Jcr4S21535.40, Jcr4S03606.10, Jcr4S18086.10, Jcr4S00328.130, Jcr4U31736.20, Jcr4S01615.40, Jcr4S00366.30, Jcr4S28245.10, Jcr4S06518.30, Jcr4S00061.60, Jcr4S13991.10, Jcr4S22463.10, Jcr4S00267.20, Jcr4S20632.10, Jcr4S07874.10, Jcr4S19412.10, Jcr4S19928.10, Jcr4S02867.10, Jcr4S13005.10, Jcr4S00149.30, Jcr4S00096.170, Jcr4U29901.10, Jcr4S00502.40, Jcr4U34545.10, Jcr4S09992.20,
Jcr4S13323.10, Jcr4U30756.10, Jcr4S01203.20, Jcr4S00352.120, Jcr4S08340.30, Jcr4S18751.10, Jcr4S00514.150, Jcr4U29459.10, Jcr4S04942.20, Jcr4U29353.30, Jcr4S21085.10, Jcr4S08037.20, Jcr4S23958.10, Jcr4S03116.50, Jcr4S05605.20, Jcr4S16630.20, Jcr4S04460.30, Jcr4S17355.10, Jcr4S00173.60, Jcr4S08262.10, Jcr4U30318.30, Jcr4S01554.80, Jcr4S11019.20, Jcr4S04886.10, Jcr4S16313.10,
Jcr4S01391.20, Jcr4S07204.30, Jcr4S01051.60, Jcr4S06721.10, Jcr4S00615.100, Jcr4S00894.40, Jcr4S13194.40, Jcr4S05657.30, Jcr4S00772.10, Jcr4S04427.40, Jcr4S00197.50, Jcr4S00241.40, Jcr4S08329.20, Jcr4S02675.10, Jcr4S05961.30, Jcr4S02984.10, Jcr4S08165.20, Jcr4S04233.20, Jcr4S00096.120, Jcr4S00691.20, Jcr4S00844.20, Jcr4S20080.10, Jcr4S04323.10, Jcr4S00653.50, Jcr4S22777.10,
Jcr4S07803.10, Jcr4S18961.30, Jcr4S04971.20, Jcr4U29323.10, Jcr4S02869.50, Jcr4S27106.10, Jcr4S16426.10, Jcr4S15092.20, Jcr4S06653.20, Jcr4S00089.140, Jcr4U34136.10, Jcr4U29686.10, Jcr4S01977.20, Jcr4S19703.20, Jcr4S01266.60, Jcr4S13722.10, Jcr4U35844.10, Jcr4S00578.30, Jcr4S01322.70, Jcr4S00866.70, Jcr4S05166.20, Jcr4S16797.10, Jcr4S08141.10, Jcr4S06041.10, Jcr4U34300.10,
Jcr4S05316.30, Jcr4S24228.10, Jcr4U28958.10, Jcr4S06784.50, Jcr4S09267.20, Jcr4S09599.20, Jcr4S26953.10, Jcr4S03799.20, Jcr4S07516.10, Jcr4S13174.10, Jcr4S09873.20, Jcr4S10628.30, Jcr4S01519.70, Jcr4U37619.10, Jcr4S00529.100, Jcr4S01763.60, Jcr4S00005.20, Jcr4S01011.70, Jcr4S00772.20, Jcr4S12747.10, Jcr4S07711.10, Jcr4S01352.10, Jcr4S09905.20, Jcr4U33344.10, Jcr4S03818.40,
Jcr4S00164.20, Jcr4S02653.10, Jcr4S11363.20, Jcr4S00474.30, Jcr4S08805.20, Jcr4S00286.70, Jcr4S07212.20, Jcr4S01714.20, Jcr4S03895.20, Jcr4S08249.10, Jcr4S09168.30, Jcr4S01569.90, Jcr4S27783.10, Jcr4S01462.10, Jcr4S02162.20, Jcr4S00708.20, Jcr4S07155.40, Jcr4S03384.30, Jcr4S16951.20, Jcr4S26642.30, Jcr4S09423.10, Jcr4S00655.80, Jcr4S07644.10, Jcr4S25192.10, Jcr4S03458.30,
Jcr4S01853.40, Jcr4S07397.10, Jcr4U31606.20, Jcr4U29205.10, Jcr4S01664.70, Jcr4S00628.110, Jcr4U37814.10, Jcr4S02915.10, Jcr4S03564.10, Jcr4S03363.50, Jcr4S01712.20, Jcr4S06045.50, Jcr4S19966.20, Jcr4U33625.10, Jcr4S08504.10, Jcr4S00704.60, Jcr4S23079.20, Jcr4S05270.20, Jcr4S25476.40, Jcr4S11461.30, Jcr4S25791.20, Jcr4S00039.50, Jcr4S03078.20, Jcr4S04462.40, Jcr4S16969.20,
Jcr4S16247.30, Jcr4S00481.80, Jcr4S00504.80, Jcr4S01349.30, Jcr4S12993.20, Jcr4S00070.10, Jcr4S16027.20, Jcr4S13234.20, Jcr4S05779.30, Jcr4S00217.30, Jcr4S02561.20, Jcr4S12232.20, Jcr4U34707.10, Jcr4S13025.20, Jcr4S02665.10, Jcr4S12999.20, Jcr4S11332.10, Jcr4S03224.50, Jcr4S12873.20, Jcr4S00155.80, Jcr4S16099.30, Jcr4S00340.130, Jcr4S00036.240, Jcr4S02300.10, Jcr4S04091.30,
Jcr4S08249.20, Jcr4S00899.30, Jcr4S01682.20, Jcr4S27482.10, Jcr4U35150.10, Jcr4S19702.10, Jcr4S11635.10, Jcr4S02751.70, Jcr4S08554.30, Jcr4U31614.10, Jcr4S00004.230, Jcr4S04902.30, Jcr4S01492.20, Jcr4S04415.30, Jcr4U35136.10, Jcr4S00206.40, Jcr4S20424.10, Jcr4S26136.30, Jcr4S00007.420, Jcr4S00636.30, Jcr4S16959.20, Jcr4S13793.30, Jcr4S01004.20, Jcr4S07907.10, Jcr4S15863.10,
Jcr4S01788.20, Jcr4S12723.10, Jcr4S20789.10, Jcr4S02521.30, Jcr4S00156.90, Jcr4S26888.20, Jcr4S05774.10, Jcr4S01944.90, Jcr4S11457.10, Jcr4S04225.30, Jcr4S00168.200, Jcr4U32498.10, Jcr4S16826.20, Jcr4S15213.20, Jcr4S03388.70, Jcr4S01818.90, Jcr4S04787.10, Jcr4S01023.60, Jcr4S23724.10, Jcr4S01508.40, Jcr4S00695.40, Jcr4S06028.10, Jcr4S09408.40, Jcr4S13343.10, Jcr4S28166.10,
Jcr4S00647.150, Jcr4S02643.50, Jcr4S01167.30, Jcr4S00001.120, Jcr4U32912.10, Jcr4U28802.10, Jcr4S12896.10, Jcr4S20775.40, Jcr4S02168.10, Jcr4S06674.10, Jcr4S08422.20, Jcr4S00220.20, Jcr4S00028.130, Jcr4S05548.10, Jcr4U34579.10, Jcr4S21319.10, Jcr4S00312.100, Jcr4S00710.10, Jcr4S03599.20, Jcr4S01514.40, Jcr4U33078.10, Jcr4S09340.10, Jcr4U29909.10, Jcr4S00913.40, Jcr4U35112.10,
Jcr4S13695.30, Jcr4S07229.30, Jcr4S08327.40, Jcr4S10768.10, Jcr4S16431.30, Jcr4S20831.20, Jcr4S02869.40, Jcr4S10445.10, Jcr4S20140.10, Jcr4S03819.20, Jcr4S05937.50, Jcr4S12197.10, Jcr4U35922.10, Jcr4S28294.20, Jcr4S23213.10, Jcr4S27030.10, Jcr4U33232.10, Jcr4S00049.100, Jcr4S07877.10, Jcr4S00004.140, Jcr4S06385.10, Jcr4S03751.20, Jcr4S00528.40, Jcr4S00057.90, Jcr4S03478.50,
Jcr4S26316.10, Jcr4U28881.20, Jcr4S04433.10, Jcr4S10948.10, Jcr4S00575.30, Jcr4S06161.20, Jcr4S08997.30, Jcr4S09086.20, Jcr4S16731.20, Jcr4S02189.50, Jcr4S13695.20, Jcr4S00273.130, Jcr4S16709.10, Jcr4S00032.20, Jcr4S16556.10, Jcr4S07022.10, Jcr4S21599.10, Jcr4S23642.10, Jcr4S06794.10, Jcr4S21344.30, Jcr4S00877.10, Jcr4U30996.10, Jcr4S00545.80, Jcr4U29709.10, Jcr4S05739.40,
Jcr4S02266.10, Jcr4S00715.60, Jcr4S03406.40, Jcr4S02983.10, Jcr4U34373.10, Jcr4S04311.20, Jcr4S02230.10, Jcr4S20097.10, Jcr4S08099.10, Jcr4S03321.10, Jcr4S13027.10, Jcr4S19905.10, Jcr4S28341.40, Jcr4S04920.10, Jcr4S07915.10, Jcr4S19399.20, Jcr4S21488.10, Jcr4S13035.30, Jcr4S00868.20, Jcr4S08315.30, Jcr4S04429.10, Jcr4S11872.10, Jcr4S11014.30, Jcr4S07691.20, Jcr4S11591.40,
Jcr4S01994.80, Jcr4S16028.10, Jcr4U29697.10, Jcr4S03221.10, Jcr4S17787.10, Jcr4S07883.20, Jcr4S02469.20, Jcr4S03392.10, Jcr4S14407.10, Jcr4S00575.60, Jcr4S15979.10, Jcr4S00102.100, Jcr4S16333.10, Jcr4S19553.20, Jcr4S20261.10, Jcr4S04707.20, Jcr4U29371.10, Jcr4S00501.30, Jcr4U34294.10, Jcr4S16450.30, Jcr4S01003.60, Jcr4S15371.10, Jcr4S16199.10, Jcr4S19024.10, Jcr4U32719.10,
Jcr4S20743.10, Jcr4U33213.10, Jcr4S00655.90, Jcr4U35424.10, Jcr4S00226.140, Jcr4S00059.150, Jcr4S04583.30, Jcr4S20049.20, Jcr4S05552.20, Jcr4S01122.70, Jcr4S15947.10, Jcr4S01030.90, Jcr4S27276.10, Jcr4S00083.10, Jcr4S01773.30, Jcr4S06471.10, Jcr4S00168.150, Jcr4S17138.30, Jcr4S01901.40, Jcr4S24886.20, Jcr4S02603.40, Jcr4S14598.30, Jcr4S00072.20, Jcr4U34649.10, Jcr4S08552.20,
Jcr4S11577.20, Jcr4S16780.20, Jcr4S11081.10, Jcr4S05108.20, Jcr4S04135.40, Jcr4S02843.140, Jcr4S01297.30, Jcr4S00431.30, Jcr4S05508.10, Jcr4S04089.10, Jcr4S07823.20, Jcr4S13394.20, Jcr4S01664.40, Jcr4S00006.160, Jcr4S04717.70, Jcr4S16121.20, Jcr4S06639.30, Jcr4S01151.60, Jcr4U30993.20, Jcr4S00346.80, Jcr4S02763.20, Jcr4S00493.20, Jcr4S12651.10, Jcr4S13112.10, Jcr4S00591.100,
Jcr4S01427.10, Jcr4S00916.90, Jcr4S13853.20, Jcr4S16726.20, Jcr4S01249.40, Jcr4S03823.90, Jcr4S16973.10, Jcr4S15401.10, Jcr4S13343.20, Jcr4S08267.10, Jcr4S01124.80, Jcr4S07170.30, Jcr4S01563.30, Jcr4S02765.10, Jcr4S09262.30, Jcr4S00166.40, Jcr4S10499.10, Jcr4S00002.130, Jcr4S11585.10, Jcr4S00190.120, Jcr4S00002.290, Jcr4S07267.70, Jcr4S02357.80, Jcr4S16535.10, Jcr4S04281.40,
Jcr4U29048.20, Jcr4U34850.10, Jcr4S00725.30, Jcr4S00059.230, Jcr4S27571.20, Jcr4S25652.10, Jcr4S11494.10, Jcr4S15496.20, Jcr4S20074.10, Jcr4S03284.30, Jcr4S05357.10, Jcr4S03986.40, Jcr4U29244.10, Jcr4S01542.40, Jcr4S05254.10, Jcr4S07463.20, Jcr4S01958.20, Jcr4S08630.10, Jcr4S02824.20, Jcr4S08015.30, Jcr4S06579.10, Jcr4S02713.40, Jcr4S10926.30, Jcr4S05477.10, Jcr4S00428.50,
Jcr4U29599.10, Jcr4S01187.30, Jcr4S20229.20, Jcr4S00292.20, Jcr4S00284.120, Jcr4S10762.40, Jcr4S18386.10, Jcr4S00481.70, Jcr4S02145.60, Jcr4S00213.130, Jcr4S07821.10, Jcr4S15116.10, Jcr4S13051.20, Jcr4S13149.10, Jcr4S09997.10, Jcr4S02009.30, Jcr4U28830.10, Jcr4S13775.30, Jcr4U36045.20, Jcr4S09914.20, Jcr4S01797.20, Jcr4S00051.150, Jcr4S03683.30, Jcr4S08955.10, Jcr4S02614.20,
Jcr4S03547.20, Jcr4S21097.10, Jcr4S00256.60, Jcr4S00091.80, Jcr4S20478.10, Jcr4S00037.50, Jcr4S00159.30, Jcr4S00409.60, Jcr4S09804.20, Jcr4S25474.10, Jcr4S11114.10, Jcr4S05943.60, Jcr4S02095.10, Jcr4U30461.10, Jcr4S09434.10, Jcr4S06788.20, Jcr4S04748.20, Jcr4S05714.10, Jcr4S08388.20, Jcr4S01059.40, Jcr4S05517.30, Jcr4S15708.10, Jcr4S06323.40, Jcr4S01027.10, Jcr4S00114.150,
Jcr4S09979.10, Jcr4S03458.20, Jcr4S08370.10, Jcr4S00122.170, Jcr4S01153.20, Jcr4S28367.20, Jcr4S11440.10, Jcr4U30887.10, Jcr4S09303.10, Jcr4S00432.40, Jcr4S00198.130, Jcr4S28321.20, Jcr4S15777.10, Jcr4S07366.10, Jcr4U36776.10, Jcr4S02026.20, Jcr4S02294.20, Jcr4S01796.50, Jcr4S00882.50, Jcr4S00046.110, Jcr4U28813.10, Jcr4S00768.80, Jcr4S08412.10, Jcr4S13893.10, Jcr4S24198.10,
Jcr4S08000.10, Jcr4S03484.10, Jcr4S28041.10, Jcr4S11334.10, Jcr4S04386.10, Jcr4S00831.10, Jcr4S10529.10, Jcr4U29295.10, Jcr4S06455.30, Jcr4S14856.20, Jcr4S13780.10, Jcr4S22402.10, Jcr4U29080.10, Jcr4S26590.20, Jcr4S00082.20, Jcr4S26065.10, Jcr4S13235.20, Jcr4S20253.20, Jcr4S08267.20, Jcr4U30932.10, Jcr4S14101.10, Jcr4S02161.20, Jcr4S16519.10, Jcr4S08711.20, Jcr4S22120.10,
Jcr4S00072.10, Jcr4S06784.40, Jcr4S04088.20, Jcr4S04529.20, Jcr4S01271.20, Jcr4S02068.20, Jcr4U30696.10, Jcr4S00660.50, Jcr4S02485.10, Jcr4S02216.50, Jcr4S16059.20, Jcr4S21550.20, Jcr4S01495.10, Jcr4S01602.20, Jcr4S14981.10, Jcr4S00300.30, Jcr4S06218.10, Jcr4S00206.20, Jcr4S01176.60, Jcr4S26238.10, Jcr4S01274.80, Jcr4S11130.10, Jcr4S14422.30, Jcr4S01885.20, Jcr4S02392.10,
Jcr4S16743.10, Jcr4U32913.10, Jcr4S01143.10, Jcr4S27058.10, Jcr4S19245.10, Jcr4S01726.30, Jcr4S05583.10, Jcr4S12366.10, Jcr4S00591.130, Jcr4U29665.10, Jcr4S02329.60, Jcr4S08997.40, Jcr4S07767.10, Jcr4S09352.90, Jcr4S16059.10, Jcr4S21260.40, Jcr4S01426.60, Jcr4S01774.70, Jcr4S03400.40, Jcr4U32184.10, Jcr4S12865.20, Jcr4S19260.20, Jcr4S16748.20, Jcr4S05714.20, Jcr4S04241.40,
Jcr4S17593.10, Jcr4S02532.60, Jcr4S06164.20, Jcr4S11591.30, Jcr4S07191.10, Jcr4S17443.10, Jcr4U33302.10, Jcr4S11445.10, Jcr4S01147.30, Jcr4S00367.30, Jcr4S01779.20, Jcr4S27020.10, Jcr4S01503.80, Jcr4S01285.110, Jcr4S06435.20, Jcr4S05717.10, Jcr4S01270.50, Jcr4S00528.100, Jcr4S02000.20, Jcr4S11857.10, Jcr4S06997.10, Jcr4S09931.10, Jcr4S11046.30, Jcr4S02650.60, Jcr4S25476.10,
Jcr4S11225.10, Jcr4S02364.20, Jcr4S01621.90, Jcr4S01955.50, Jcr4S05524.10, Jcr4S19945.20, Jcr4S12884.10, Jcr4S00273.80, Jcr4S00152.70, Jcr4S02230.40, Jcr4S25130.10, Jcr4S14369.10, Jcr4S00092.140, Jcr4S12130.10, Jcr4S07210.10, Jcr4S00004.260, Jcr4S04312.10, Jcr4S20969.20, Jcr4S03651.40, Jcr4S00108.60, Jcr4S17004.10, Jcr4S09655.50, Jcr4S04753.30, Jcr4S04462.60, Jcr4S18497.10,
Jcr4S05047.30, Jcr4S04496.10, Jcr4S01062.80, Jcr4S01627.10, Jcr4S10240.10, Jcr4S04871.20, Jcr4U37815.10, Jcr4S08175.20, Jcr4S08060.10, Jcr4S08908.10, Jcr4S02733.20, Jcr4S24833.10, Jcr4S16522.10, Jcr4S00982.90, Jcr4S00288.70, Jcr4S21508.20, Jcr4S08052.30, Jcr4S07278.50, Jcr4U30916.10, Jcr4U35119.10, Jcr4S00610.20, Jcr4S21069.10, Jcr4U30658.10, Jcr4U29523.10, Jcr4S00724.70,
Jcr4S08276.30, Jcr4S15272.10, Jcr4S15102.10, Jcr4S26903.10, Jcr4U30615.10, Jcr4S13395.10, Jcr4S11172.10, Jcr4S16131.30, Jcr4S00880.110, Jcr4S04128.20, Jcr4S03953.10, Jcr4S10975.20, Jcr4S24993.30, Jcr4S02365.10, Jcr4S02384.40, Jcr4S17040.20, Jcr4S10361.10, Jcr4S00066.80, Jcr4S08234.10, Jcr4S16207.10, Jcr4S01546.40, Jcr4S12790.10, Jcr4S01215.170, Jcr4S10540.20, Jcr4S00021.350,
Jcr4U38630.10, Jcr4S12318.10, Jcr4S07014.50, Jcr4S02898.60, Jcr4S01431.130, Jcr4U37955.10, Jcr4S12864.20, Jcr4S01923.40, Jcr4S04323.20, Jcr4S23234.10, Jcr4S02227.30, Jcr4S00327.100, Jcr4U32151.10, Jcr4S00781.60, Jcr4S24529.10, Jcr4S00033.240, Jcr4S00945.70, Jcr4S17642.10, Jcr4S14691.10, Jcr4S10989.10, Jcr4S20583.20, Jcr4S12750.20, Jcr4U30074.10, Jcr4S26468.10, Jcr4S01382.30,
Jcr4S00353.40, Jcr4S09472.10, Jcr4S02379.10, Jcr4S25745.10, Jcr4S25183.10, Jcr4U30335.10, Jcr4S02674.60, Jcr4S13987.10, Jcr4S19304.10, Jcr4S13851.30, Jcr4S04680.20, Jcr4S00691.40, Jcr4S26248.10, Jcr4S08087.20, Jcr4S01095.30, Jcr4S03418.40, Jcr4S03325.50, Jcr4S02719.30, Jcr4S02927.10, Jcr4S08101.20, Jcr4S03183.40, Jcr4S03869.20, Jcr4S03094.30, Jcr4S00899.70, Jcr4S06437.20,
Jcr4S00351.80, Jcr4S00585.60, Jcr4S02543.20, Jcr4S03882.30, Jcr4S04454.20, Jcr4S00431.20, Jcr4S00156.110, Jcr4S03748.100, Jcr4U29419.20, Jcr4S20675.10, Jcr4S01214.30, Jcr4S01290.20, Jcr4U29214.10, Jcr4S06049.20, Jcr4S13373.20, Jcr4S00367.90, Jcr4S02887.10, Jcr4S08203.40, Jcr4S19969.20, Jcr4U30075.10, Jcr4S01136.50, Jcr4S07682.50, Jcr4S13532.30, Jcr4S09652.20, Jcr4S07322.20,
Jcr4S05156.10, Jcr4S14402.10, Jcr4S09397.10, Jcr4S21535.10, Jcr4S16882.10, Jcr4S13051.10, Jcr4S10040.20, Jcr4S00094.110, Jcr4S19724.10, Jcr4S03748.50, Jcr4S04220.10, Jcr4S09414.10, Jcr4S12110.10, Jcr4S00524.100, Jcr4S01404.30, Jcr4S13619.20, Jcr4S01060.60, Jcr4S09196.10, Jcr4S03311.10, Jcr4S11719.20, Jcr4S00067.210, Jcr4S04307.30, Jcr4S09394.10, Jcr4S00207.10, Jcr4S12041.10,
Jcr4S00859.30, Jcr4S04848.30, Jcr4S06404.10, Jcr4S02089.30, Jcr4S00118.80, Jcr4S04722.30, Jcr4S00512.40, Jcr4S11580.30, Jcr4S28157.10, Jcr4S04163.20, Jcr4S28561.10, Jcr4S02892.10, Jcr4S07025.10, Jcr4S04872.30, Jcr4S06101.40, Jcr4U28854.10, Jcr4S02764.10, Jcr4S02119.10, Jcr4S24415.10, Jcr4S01164.10, Jcr4S23191.10, Jcr4S28306.10, Jcr4S27551.20, Jcr4S01026.40, Jcr4S14235.10,
Jcr4S00609.70, Jcr4S01188.70, Jcr4S13171.20, Jcr4S04236.20, Jcr4S01416.50, Jcr4S00304.70, Jcr4S04509.10, Jcr4U31003.10, Jcr4S04846.20, Jcr4S13982.10, Jcr4S09558.20, Jcr4S12306.10, Jcr4S11133.20, Jcr4S01406.50, Jcr4S08551.10, Jcr4S00635.30, Jcr4S01038.60, Jcr4S10365.20, Jcr4S01102.90, Jcr4S06019.10, Jcr4S01177.40, Jcr4S09658.30, Jcr4S25951.20, Jcr4S02921.30, Jcr4S00601.60,
Jcr4S10046.20, Jcr4S27965.20, Jcr4S28032.10, Jcr4U34682.10, Jcr4S16687.20, Jcr4S00194.20, Jcr4S00232.80, Jcr4S00152.50, Jcr4S00329.40, Jcr4S01011.30, Jcr4S00784.110, Jcr4S09352.50, Jcr4S28469.10, Jcr4U34607.10, Jcr4S01930.30, Jcr4S00307.90, Jcr4S13706.20, Jcr4S06393.30, Jcr4S02592.50, Jcr4S07006.20, Jcr4S01671.40, Jcr4S02110.10, Jcr4S26335.10, Jcr4S07297.30, Jcr4S09905.30,
Jcr4S11091.40, Jcr4S14191.10, Jcr4S00259.120, Jcr4S04435.40, Jcr4S22460.10, Jcr4S09123.10, Jcr4S04264.30, Jcr4S01359.20, Jcr4S12966.20, Jcr4U32843.10, Jcr4U36858.10, Jcr4S02839.20, Jcr4U30066.10, Jcr4S12959.40, Jcr4U36335.10, Jcr4S02125.20, Jcr4S03534.30, Jcr4S05622.30, Jcr4S07282.50, Jcr4S25100.10, Jcr4S03171.20, Jcr4U32172.10, Jcr4S04128.10, Jcr4S13112.40, Jcr4S00967.30,
Jcr4S13869.20, Jcr4S09049.10, Jcr4S02326.30, Jcr4U30582.10, Jcr4S03161.70, Jcr4S04079.50, Jcr4S00843.100, Jcr4S02856.10, Jcr4U30589.10, Jcr4S07955.20, Jcr4S13334.10, Jcr4S20172.10, Jcr4S02168.20, Jcr4S08004.10, Jcr4S00610.40, Jcr4S20554.10, Jcr4U37556.10, Jcr4S00730.30, Jcr4S04450.10, Jcr4S25797.10, Jcr4S22827.10, Jcr4S14805.10, Jcr4S01915.60, Jcr4S09196.20, Jcr4S00379.140,
Jcr4S12434.10, Jcr4S10865.10, Jcr4S06491.40, Jcr4S00158.30, Jcr4S24862.10, Jcr4S02827.10, Jcr4S00602.60, Jcr4S09267.10, Jcr4S04353.20, Jcr4S08973.20, Jcr4S00969.60, Jcr4S11516.30, Jcr4S21620.20, Jcr4S03105.10, Jcr4S00642.30, Jcr4S01147.20, Jcr4S25988.30, Jcr4S01556.80, Jcr4S08589.10, Jcr4S01654.40, Jcr4S11117.10, Jcr4S00861.20, Jcr4S24534.10, Jcr4S03882.40, Jcr4S15889.20,
Jcr4S26768.10, Jcr4S00447.10, Jcr4U31117.10, Jcr4S10156.10, Jcr4S04259.10, Jcr4S01077.10, Jcr4S06434.20, Jcr4S00002.300, Jcr4S07647.20, Jcr4S02641.10, Jcr4S26899.10, Jcr4S03557.30, Jcr4S06113.10, Jcr4S03214.20, Jcr4U31564.10, Jcr4S13248.10, Jcr4S00077.70, Jcr4S12254.20, Jcr4S15622.20, Jcr4S01395.10, Jcr4S19803.20, Jcr4S01171.60, Jcr4S00027.210, Jcr4S01557.20, Jcr4S04296.30,
Jcr4S08690.10, Jcr4S23639.10, Jcr4S03199.10, Jcr4U37045.10, Jcr4S26894.20, Jcr4S26065.20, Jcr4S17580.10, Jcr4S01099.20, Jcr4S07189.10, Jcr4S00168.10, Jcr4S21405.30, Jcr4S00327.50, Jcr4S12260.10, Jcr4S18531.10, Jcr4S04462.10, Jcr4S00685.50, Jcr4S09431.20, Jcr4S04533.20, Jcr4S00720.60, Jcr4S03536.10, Jcr4S07124.20, Jcr4S08967.20, Jcr4S07751.10, Jcr4S00543.40, Jcr4S01775.30,
Jcr4S16908.20, Jcr4S03847.80, Jcr4U29290.20, Jcr4S03396.20, Jcr4S19726.20, Jcr4S00205.40, Jcr4S08597.20, Jcr4S11115.10, Jcr4S03170.10, Jcr4U30393.10, Jcr4S00948.50, Jcr4S17540.10, Jcr4S01616.50, Jcr4S03752.10, Jcr4S28474.10, Jcr4S03231.30, Jcr4S11093.20, Jcr4S22172.10, Jcr4U33006.10, Jcr4U33247.10, Jcr4S07038.20, Jcr4S05776.10, Jcr4S04879.30, Jcr4S01474.130, Jcr4S00867.60,
Jcr4S04458.20, Jcr4S00823.20, Jcr4S04240.30, Jcr4U31024.10, Jcr4S03913.50, Jcr4U30610.10, Jcr4S06205.10, Jcr4S11225.20, Jcr4S01663.10, Jcr4S06475.20, Jcr4S03892.50, Jcr4S00782.30, Jcr4S00534.100, Jcr4S00008.270, Jcr4S02637.20, Jcr4S22234.10, Jcr4S00867.50, Jcr4S21576.30, Jcr4S01777.20, Jcr4S02532.30, Jcr4S13088.50, Jcr4S27919.10, Jcr4S17047.10, Jcr4S00031.160, Jcr4S00098.160,
Jcr4S21842.30, Jcr4S00464.40, Jcr4S00228.30, Jcr4S00114.110, Jcr4S13029.30, Jcr4S22749.10, Jcr4S00135.140, Jcr4S02290.60, Jcr4U36621.10, Jcr4S03892.40, Jcr4S00326.70, Jcr4S26415.10, Jcr4S16601.40, Jcr4S01242.20, Jcr4S00232.40, Jcr4S02253.50, Jcr4S20404.10, Jcr4S08373.10, Jcr4S00926.30, Jcr4S11070.50, Jcr4S00031.10, Jcr4S00012.50, Jcr4S28665.30, Jcr4U38058.10, Jcr4S11651.10,
Jcr4S00880.20, Jcr4S00433.120, Jcr4S01884.80, Jcr4S07330.30, Jcr4U36467.10, Jcr4S03557.50, Jcr4S01352.40, Jcr4S09826.10, Jcr4S09109.10, Jcr4S01003.120, Jcr4S02131.40, Jcr4S01532.40, Jcr4S01424.10, Jcr4S04739.30, Jcr4S03283.30, Jcr4U34927.20, Jcr4S00649.90, Jcr4S13964.10, Jcr4S09601.10, Jcr4S10660.10, Jcr4S03879.10, Jcr4S23694.10, Jcr4S01769.30, Jcr4S07152.20, Jcr4U29019.10,
Jcr4S15951.20, Jcr4S02750.50, Jcr4S09777.30, Jcr4S04489.10, Jcr4S08819.10, Jcr4S10441.10, Jcr4S28102.10, Jcr4S20807.10, Jcr4S03394.10, Jcr4S07024.10, Jcr4S27062.20, Jcr4S08753.10, Jcr4S00918.40, Jcr4S02402.10, Jcr4S04200.20, Jcr4S25937.10, Jcr4S07321.20, Jcr4S00098.30, Jcr4S02190.70, Jcr4S01312.40, Jcr4S04854.10, Jcr4S06285.10, Jcr4S02924.50, Jcr4S02169.30, Jcr4S03205.10,
Jcr4S08005.20, Jcr4S03475.20, Jcr4S16236.10, Jcr4S00939.10, Jcr4S07271.20, Jcr4S09639.20, Jcr4S11136.20, Jcr4S02382.30, Jcr4U28823.10, Jcr4S15754.10, Jcr4S01784.40, Jcr4S00725.90, Jcr4S17586.10, Jcr4S20341.30, Jcr4S14674.20, Jcr4S05837.30, Jcr4S06868.30, Jcr4U34411.10, Jcr4S05705.10, Jcr4S01026.30, Jcr4S15819.20, Jcr4S01567.40, Jcr4S14159.20, Jcr4S00933.10, Jcr4S06855.10,
Jcr4S03384.60, Jcr4S12974.20, Jcr4S06897.40, Jcr4S22592.20, Jcr4S18274.10, Jcr4S21358.30, Jcr4S09137.10, Jcr4S04797.30, Jcr4U31021.50, Jcr4S00899.20, Jcr4S25441.20, Jcr4S12236.10, Jcr4S15179.10, Jcr4S13778.30, Jcr4S00401.50, Jcr4S06860.20, Jcr4S07998.20, Jcr4S02977.20, Jcr4S25191.10, Jcr4S19410.20, Jcr4S02624.10, Jcr4S03051.60, Jcr4S02327.40, Jcr4S13891.10, Jcr4S07425.20,
Jcr4S04418.30, Jcr4S00009.10, Jcr4S00822.50, Jcr4S14503.10, Jcr4S27606.10, Jcr4S00083.150, Jcr4S06986.20, Jcr4U28797.10, Jcr4S00141.230, Jcr4S00166.30, Jcr4S08108.20, Jcr4S00831.20, Jcr4S20305.20, Jcr4S00431.70, Jcr4S02256.80, Jcr4S05522.10, Jcr4S00186.50, Jcr4S00367.50, Jcr4S09101.10, Jcr4S11671.10, Jcr4S27345.10, Jcr4S00208.190, Jcr4S02300.70, Jcr4S00090.90, Jcr4S09689.20,
Jcr4S20733.10, Jcr4S00357.10, Jcr4S03776.60, Jcr4S01130.40, Jcr4S21556.30, Jcr4S09806.20, Jcr4S09315.30, Jcr4S04770.20, Jcr4S05186.10, Jcr4S13352.30, Jcr4S10516.10, Jcr4S20292.20, Jcr4S05728.20, Jcr4S01410.20, Jcr4S04999.20, Jcr4S20654.30, Jcr4S21168.40, Jcr4S00005.310, Jcr4S27393.10, Jcr4S09098.20, Jcr4S01770.30, Jcr4S23104.20, Jcr4S06240.10, Jcr4S06500.50, Jcr4S00957.20,
Jcr4S10498.10, Jcr4S05485.10, Jcr4S01567.20, Jcr4S21381.10, Jcr4S05009.10, Jcr4S21012.10, Jcr4S16980.20, Jcr4S07079.20, Jcr4S21404.10, Jcr4S00122.150, Jcr4S00067.70, Jcr4S00060.100, Jcr4S00988.100, Jcr4S03396.40, Jcr4S03006.10, Jcr4U33767.10, Jcr4U34809.10, Jcr4S25821.10, Jcr4S09473.20, Jcr4S20426.10, Jcr4S05097.20, Jcr4S08198.10, Jcr4S03985.10, Jcr4S07548.20, Jcr4S16348.10,
Jcr4S27099.30, Jcr4S01048.30, Jcr4S01475.50, Jcr4S12903.10, Jcr4S01153.40, Jcr4S00044.50, Jcr4S00154.10, Jcr4S00622.50, Jcr4S21837.10, Jcr4S16055.10, Jcr4S07122.20, Jcr4S00122.190, Jcr4S01398.40, Jcr4S01675.20, Jcr4S13113.30, Jcr4S05619.20, Jcr4S00002.240, Jcr4S09802.20, Jcr4S08201.20, Jcr4S01019.30, Jcr4S04576.20, Jcr4U29476.10, Jcr4S20785.10, Jcr4S19485.10, Jcr4S04081.30,
Jcr4S27373.20, Jcr4S14043.10, Jcr4U29207.10, Jcr4S26127.10, Jcr4S04839.10, Jcr4S17798.10, Jcr4S02092.50, Jcr4S20945.20, Jcr4S02603.50, Jcr4S16878.20, Jcr4S04722.20, Jcr4S14938.10, Jcr4S18647.10, Jcr4S01414.50, Jcr4S01118.60, Jcr4S28097.10, Jcr4S28018.10, Jcr4S07377.40, Jcr4S00256.50, Jcr4S20415.20, Jcr4S07263.30, Jcr4S00037.300, Jcr4S16722.10, Jcr4S00087.180, Jcr4S01671.10,
Jcr4S02433.10, Jcr4S07242.60, Jcr4S03646.30, Jcr4S05036.40, Jcr4S02020.50, Jcr4S06306.70, Jcr4S11410.20, Jcr4U35729.10, Jcr4S28564.30, Jcr4S13933.10, Jcr4S01288.50, Jcr4S11565.10, Jcr4S26540.10, Jcr4S09391.10, Jcr4S03687.10, Jcr4S10216.20, Jcr4S07887.60, Jcr4S15729.10, Jcr4S03512.10, Jcr4S03628.10, Jcr4S11010.20, Jcr4S01131.90, Jcr4S13079.10, Jcr4U29249.10, Jcr4U32380.10,
Jcr4U29152.10, Jcr4S12498.10, Jcr4S19790.10, Jcr4S09456.10, Jcr4S02777.20, Jcr4S20167.30, Jcr4S21307.10, Jcr4S14572.10, Jcr4S04941.30, Jcr4S01141.30, Jcr4S03058.30, Jcr4S13688.30, Jcr4S00600.160, Jcr4U34867.10, Jcr4S11977.10, Jcr4S07657.20, Jcr4S09145.20, Jcr4S18657.10, Jcr4S01086.80, Jcr4S03019.30, Jcr4S00418.70, Jcr4S05784.30, Jcr4S07267.40, Jcr4S04275.10, Jcr4S16375.10,
Jcr4S00504.170, Jcr4S03295.10, Jcr4S26396.10, Jcr4S07561.20, Jcr4S01618.10, Jcr4S25278.10, Jcr4S02481.40, Jcr4S00003.340, Jcr4S04991.40, Jcr4S21098.10, Jcr4S00323.20, Jcr4S02955.20, Jcr4S01658.20, Jcr4S02533.50, Jcr4S00433.20, Jcr4S07989.20, Jcr4S02569.30, Jcr4S03307.20, Jcr4S00376.40, Jcr4U30507.30, Jcr4S22672.10, Jcr4S00808.10, Jcr4S18378.20, Jcr4S03233.40, Jcr4S16291.10,
Jcr4S01818.80, Jcr4S02387.20, Jcr4S05988.10, Jcr4S00397.50, Jcr4S08847.10, Jcr4S04243.40, Jcr4S00211.90, Jcr4S01690.10, Jcr4S16692.10, Jcr4S22134.10, Jcr4S04160.50, Jcr4S06229.10, Jcr4S18795.10, Jcr4S28466.10, Jcr4S01104.10, Jcr4S15180.10, Jcr4S06545.20, Jcr4S00074.80, Jcr4U38769.10, Jcr4S03335.50, Jcr4S20280.10, Jcr4S00649.30, Jcr4S00998.50, Jcr4S03297.20, Jcr4U32638.10,
Jcr4S01326.10, Jcr4S05587.10, Jcr4S03474.40, Jcr4S08338.30, Jcr4S07331.50, Jcr4S00681.50, Jcr4S07023.40, Jcr4S19766.10, Jcr4U35651.20, Jcr4S03684.40, Jcr4S02229.20, Jcr4S09791.40, Jcr4S03822.40, Jcr4S26863.30, Jcr4S01221.130, Jcr4S05688.40, Jcr4S00173.50, Jcr4S00072.50, Jcr4S03268.50, Jcr4S02862.20, Jcr4S02000.40, Jcr4S05246.20, Jcr4S06146.50, Jcr4S00784.80, Jcr4S05162.10,
Jcr4S00729.10, Jcr4U31752.10, Jcr4S19277.10, Jcr4S04332.30, Jcr4S03989.30, Jcr4S00940.20, Jcr4S13170.40, Jcr4S21137.10, Jcr4S07715.10, Jcr4S01682.50, Jcr4S01220.20, Jcr4S20217.10, Jcr4U30239.10, Jcr4S18581.10, Jcr4S06803.20, Jcr4U34524.10, Jcr4S02066.10, Jcr4S00570.90, Jcr4S07282.10, Jcr4S12511.10, Jcr4S20191.20, Jcr4S20749.20, Jcr4S00574.80, Jcr4S01901.50, Jcr4U30386.10,
Jcr4S00103.130, Jcr4S04748.30, Jcr4S11822.10, Jcr4S00353.50, Jcr4S09342.20, Jcr4S21291.10, Jcr4S27010.10, Jcr4S00591.40, Jcr4S06094.20, Jcr4S04739.40, Jcr4S01379.60, Jcr4S28452.20, Jcr4S03395.10, Jcr4S00346.30, Jcr4S09658.10, Jcr4S24762.20, Jcr4S06972.30, Jcr4S07928.10, Jcr4S11098.10, Jcr4S16163.10, Jcr4S00378.90, Jcr4S15949.30, Jcr4S08875.10, Jcr4S00891.90, Jcr4U31638.10,
Jcr4S14810.10, Jcr4S02595.20, Jcr4S05799.20, Jcr4S03432.20, Jcr4S00379.100, Jcr4S08484.10, Jcr4S01363.10, Jcr4U32159.10, Jcr4S00539.80, Jcr4S06845.30, Jcr4S01802.10, Jcr4S01162.90, Jcr4S00313.140, Jcr4S26892.10, Jcr4S00499.70, Jcr4S05413.10, Jcr4S08386.10, Jcr4S26884.10, Jcr4S01218.40, Jcr4S00941.10, Jcr4S21542.20, Jcr4S00706.70, Jcr4S03959.50, Jcr4S06900.10, Jcr4S13467.10,
Jcr4U38594.10, Jcr4S00511.30, Jcr4S02084.50, Jcr4S22575.10, Jcr4S17047.30, Jcr4S03116.10, Jcr4S20657.10, Jcr4S00717.70, Jcr4S01184.10, Jcr4U31905.10, Jcr4S00528.110, Jcr4S27431.10, Jcr4S09630.30, Jcr4S01331.50, Jcr4S00617.90, Jcr4S06258.60, Jcr4S00115.90, Jcr4U31880.10, Jcr4S01614.20, Jcr4S01398.80, Jcr4S02270.30, Jcr4S00226.160, Jcr4S03363.60, Jcr4S00175.40, Jcr4U30893.10,
Jcr4U29314.10, Jcr4S01866.100, Jcr4S00008.300, Jcr4S03074.10, Jcr4S00584.140, Jcr4S01215.30, Jcr4S01213.10, Jcr4S00067.140, Jcr4S06251.10, Jcr4S01995.40, Jcr4U32550.10, Jcr4S02201.20, Jcr4S01650.110, Jcr4S03102.10, Jcr4S15585.10, Jcr4S06403.10, Jcr4S07442.20, Jcr4S08032.10, Jcr4S04209.20, Jcr4S00540.110, Jcr4S02336.20, Jcr4S00213.70, Jcr4S23097.10, Jcr4U33693.10, Jcr4U34375.10,
Jcr4S06632.40, Jcr4S08159.10, Jcr4S16464.10, Jcr4S00352.60, Jcr4S00292.30, Jcr4S14203.10, Jcr4S28422.40, Jcr4S00075.150, Jcr4S00889.80, Jcr4S04037.10, Jcr4S00631.80, Jcr4U38568.10, Jcr4U29617.10, Jcr4S05415.20, Jcr4S25079.10, Jcr4S00095.60, Jcr4S02595.10, Jcr4S05824.20, Jcr4S00215.60, Jcr4S00674.40, Jcr4S00238.40, Jcr4S09873.50, Jcr4S08273.20, Jcr4S01156.50, Jcr4S02632.30,
Jcr4S09678.20, Jcr4S20048.40, Jcr4S09632.20, Jcr4S01866.40, Jcr4S08267.40, Jcr4S00020.10, Jcr4S00360.40, Jcr4S01037.50, Jcr4S00680.120, Jcr4S04209.10, Jcr4U31847.10, Jcr4S00642.40, Jcr4S06898.50, Jcr4S26834.10, Jcr4S00686.30, Jcr4U30921.20, Jcr4S00591.90, Jcr4S21315.10, Jcr4U29391.20, Jcr4S13283.10, Jcr4S15040.10, Jcr4S09168.40, Jcr4S04518.10, Jcr4S11461.20, Jcr4S01833.30,
Jcr4S01465.30, Jcr4S17358.10
